One subsystem of EMBL GEMs Perlucidibaca piscinae DSM 21586, a genome-scale metabolic model of Perlucidibaca piscinae DSM 21586: 12 reactions and 7 genes.
The model file names no subsystems; reactions are grouped by the subsystem or pathway that their identifiers have in BiGG, VMH, KEGG or MetaCyc, so a group may be only a fragment of its pathway.

reaction | equation | compartment | EC | gene rule | PMID
Murein D,D-carboxypeptidase (murein5p3p) (periplasm) | H2O + Two linked disacharide pentapeptide and tripeptide murein units (uncrosslinked, middle of chain) → D-Alanine + Two linked disacharide tetrapeptide and tripeptide murein units (uncrosslinked, middle of chain) | periplasm | 3.4.16.4 | WP_026913064.1 | -
Murein L,D-carboxypeptidase (murein4p3p) (periplasm) | H2O + Two linked disacharide tetrapeptide and tripeptide murein units (uncrosslinked, middle of chain) → D-Alanine + Two linked disacharide tripeptide murein units (uncrosslinked, middle of chain) | periplasm | 3.4.17.13 | - | -
Murein polymerizing transglycosylase | 2 Undecaprenyl-diphospho-N-acetylmuramoyl-(N-acetylglucosamine)-L-ala-D-glu-meso-2,6-diaminopimeloyl-D-ala-D-ala [cytosol] → 2 H+ [cytosol] + 2 Undecaprenyl diphosphate [cytosol] + Two linked disacharide pentapeptide murein units (uncrosslinked, middle of chain) [periplasm] | several | - | WP_022954914.1 or WP_022955476.1 or WP_022955549.1 or (WP_022954914.1 and WP_022956940.1) or (WP_022955549.1 and WP_022956940.1) | -
Murein crosslinking transpeptidase 1A:(A2pm->D-ala) (periplasm) | Two linked disacharide pentapeptide murein units (uncrosslinked, middle of chain) → D-Alanine + Two disacharide linked murein units, pentapeptide crosslinked tetrapeptide (A2pm->D-ala) (middle of chain) | periplasm | - | WP_022954869.1 or WP_022954914.1 or WP_022955549.1 or WP_022956623.1 | -
Murein D,D-carboxypeptidase (murein5px4p) (periplasm) | H2O + Two disacharide linked murein units, pentapeptide crosslinked tetrapeptide (A2pm->D-ala) (middle of chain) → D-Alanine + Two disacharide linked murein units, tetrapeptide corsslinked tetrapeptide (A2pm->D-ala) (middle of chain) | periplasm | 3.4.16.4 | WP_026913064.1 | -
Murein crosslinking transpeptidase 1B:(A2pm->A2pm) (periplasm) | Two linked disacharide pentapeptide murein units (uncrosslinked, middle of chain) → D-Alanyl-D-alanine + Two disacharide linked murein units, pentapeptide corsslinked tripeptide (A2pm->A2pm) (middle of chain) | periplasm | - | WP_022954914.1 or WP_022955549.1 | -
Murein D,D-carboxypeptidase (murein5p5p) (periplasm) | H2O + Two linked disacharide pentapeptide murein units (uncrosslinked, middle of chain) → D-Alanine + Two linked disacharide pentapeptide and tetrapeptide murein units (uncrosslinked, middle of chain) | periplasm | 3.4.16.4 | WP_026913064.1 | -
Murein D,D-carboxypeptidase (murein5p4p) (periplasm) | H2O + Two linked disacharide pentapeptide and tetrapeptide murein units (uncrosslinked, middle of chain) → D-Alanine + Two linked disacharide tetrapeptide murein units (uncrosslinked, middle of chain) | periplasm | 3.4.16.4 | WP_026913064.1 | -
Murein L,D-carboxypeptidase (murein4p4p) (periplasm) | H2O + Two linked disacharide tetrapeptide murein units (uncrosslinked, middle of chain) → D-Alanine + Two linked disacharide tetrapeptide and tripeptide murein units (uncrosslinked, middle of chain) | periplasm | 3.4.17.13 | - | -
Murein polymerizing transglycosylase 2 (three linked units) | Undecaprenyl-diphospho-N-acetylmuramoyl-(N-acetylglucosamine)-L-ala-D-glu-meso-2,6-diaminopimeloyl-D-ala-D-ala [cytosol] + Two linked disacharide pentapeptide murein units (uncrosslinked, middle of chain) [periplasm] → H+ [cytosol] + Undecaprenyl diphosphate [cytosol] + Three linked disacharide pentapeptide murein units (uncrosslinked, middle of chain) [periplasm] | several | - | WP_022954914.1 or WP_022955476.1 or WP_022955549.1 or (WP_022954914.1 and WP_022956940.1) or (WP_022955549.1 and WP_022956940.1) | -
Murein crosslinking transpeptidase 1A:(A2pm->D-ala) (periplasm) | Three linked disacharide pentapeptide murein units (uncrosslinked, middle of chain) → 2 D-Alanine + Three disacharide linked murein units (pentapeptide crosslinked tetrapeptide (A2pm->D-ala) tetrapeptide corsslinked tetrapeptide (A2pm->D-ala)) (middle of chain) | periplasm | - | WP_022954869.1 or WP_022954914.1 or WP_022955549.1 or WP_022956623.1 | -
Murein D,D-carboxypeptidase (murein5px4px4p) (periplasm) | H2O + Three disacharide linked murein units (pentapeptide crosslinked tetrapeptide (A2pm->D-ala) tetrapeptide corsslinked tetrapeptide (A2pm->D-ala)) (middle of chain) → D-Alanine + Three disacharide linked murein units (tetrapeptide crosslinked tetrapeptide (A2pm->D-ala) & tetrapeptide corsslinked tetrapeptide (A2pm->D-ala)) (middle of chain) | periplasm | 3.4.16.4 | WP_026913064.1 | -

Genes: WP_022954869.1, WP_022954914.1, WP_022955549.1, WP_022956623.1, WP_026913064.1, WP_022955476.1, WP_022956940.1

Subsystem: Murein Biosynthesis